# 676736100 targets

Organism: Sisymbrium irio
Source: PlantRegMap
Method: promoter motif matches that lie in conserved elements or pass the FunTFBS conservation filter

Targets with a functional binding site (FunTFBS) (20):
676711472, 676712518, 676728906, 676729416, 676733430, 676746780, 676750630, 676750632, 676755034, 676764572, 676767476, 676768210, 676768738, 676769284, 676771384, 676772056, 676773734, 676776972, 676780632, 676793018

Targets with a motif in a conserved element (156):
676708192, 676709118, 676709636, 676710758, 676711792, 676713398, 676714996, 676715042, 676717748, 676719522, 676720802, 676720984, 676721578, 676722080, 676722094, 676722408, 676722710, 676723268, 676723354, 676725540, 676725650, 676726788, 676726868, 676726888, 676726958,
676727966, 676728620, 676729166, 676729212, 676729236, 676729696, 676729846, 676729948, 676730016, 676730650, 676730654, 676730822, 676733162, 676733708, 676734250, 676734592, 676734786, 676735018, 676735032, 676735634, 676735672, 676736250, 676737088, 676737972, 676738164,
676738232, 676738648, 676739372, 676739464, 676739516, 676739534, 676741780, 676742716, 676743030, 676743082, 676743386, 676743650, 676743930, 676744600, 676744650, 676744920, 676745996, 676746048, 676746692, 676747716, 676749348, 676749456, 676749524, 676749650, 676749744,
676750120, 676750270, 676750576, 676750590, 676751426, 676753388, 676753398, 676754398, 676754400, 676754528, 676755704, 676756580, 676757140, 676757480, 676759588, 676759700, 676759756, 676760698, 676760766, 676761938, 676762684, 676762788, 676762802, 676762804, 676762806,
676763058, 676763104, 676764436, 676764438, 676764698, 676764760, 676764922, 676765166, 676765224, 676765744, 676766782, 676767980, 676768092, 676769586, 676771524, 676771992, 676772226, 676774242, 676774364, 676777818, 676778134, 676780054, 676780060, 676780668, 676780720,
676780934, 676780966, 676781366, 676781422, 676781950, 676782134, 676783428, 676784100, 676785818, 676786090, 676786100, 676786122, 676786168, 676786212, 676786258, 676787594, 676788112, 676788190, 676788880, 676789324, 676789500, 676789578, 676789602, 676789720, 676789722,
676789996, 676790136, 676791488, 676794040, 676794810, 676794946
